Organism: Homo sapiens

Components:
- CDK16 (Cyclin-dependent kinase 16, UniProt Q00536)
- CILK1 (Serine/threonine-protein kinase ICK, UniProt Q9UPZ9)

hu.MAP: huMAP3_06434.1
Evidence: machine learning method evidence used in automatic assertion (ECO:0008004)

Complex: Predicted complex CDK16-CILK1
Complex Portal accession: CPX-13905